# Quorum sensing - Mesoplasma melaleucae
KEGG pathway eml02024
Organism: Mesoplasma melaleucae (Prokaryotes > Bacteria > Mycoplasmatota > Mesoplasma)
Genes are placed on KEGG's reference pathway by orthology. The organism may not use every step.
Only part of this genome's gene assignments is listed here.
Class: Cellular Processes > Cellular community - prokaryotes

Quorum sensing (QS) is a regulatory system that allows bacteria to share information about cell density and adjust gene expression accordingly. All QS bacteria produce and release chemical signal molecules called autoinducers (AIs) that increase in concentration as a function of cell density. The most commonly studied AIs belong to one of the following three categories: acylated homoserine lactones, also referred to as AI-1, used by Gram-negative bacteria; peptide signals, used by Gram-positive bacteria; and AI-2, used by both Gram-negative and Gram-positive bacteria. QS can be divided into at least 4 steps: production of AIs by the bacterial cell; release of AIs, either actively or passively, into the surrounding environment; recognition of AIs by specific receptors; and leading to changes in gene regulation once they exceed a threshold concentration. The processes controlled by QS include virulence, competence, conjugation, antibiotic production, motility, sporulation, and biofilm formation.

Genes:
* secA (EMELA_v1c00810): preprotein translocase subunit SecA [K03070; EC 7.4.2.8]
* secG (EMELA_v1c00920): preprotein translocase subunit SecG [K03075]
* secY (EMELA_v1c01680): preprotein translocase subunit SecY [K03076]
* ffh (EMELA_v1c06770): signal recognition particle subunit SRP54 [K03106; EC 3.6.5.4]
* ftsY (EMELA_v1c02870): fused signal recognition particle receptor [K03110]
* yidC (EMELA_v1c09010): YidC/Oxa1 family membrane protein insertase [K03217]
* oppF (EMELA_v1c01210): oligopeptide ABC transporter ATP-binding protein [K10823]
* secDF (EMELA_v1c03900): SecD/SecF fusion protein [K12257]
* oppA (EMELA_v1c01220): oligopeptide ABC transporter substrate-binding protein [K15580]
* oppB (EMELA_v1c01180): oligopeptide ABC transporter permease [K15581]
* oppC (EMELA_v1c01190): oligopeptide ABC transporter permease [K15582]
* oppD (EMELA_v1c01200): oligopeptide ABC transporter ATP-binding protein [K15583]
